NAD(+) biosynthesis in Epilithonimonas xixisoli

Class: Cofactor biosynthesis. Proteins placed by automatic annotation (unreviewed entries).

Sub-pathway: iminoaspartate from L-aspartate (oxidase route)
Step 1 of 1: L-aspartate oxidase (EC 1.4.3.16). Genes: B0I22_2064 (A0A4R8I7M4)
  L-aspartate + O2 = iminosuccinate + H2O2 [RHEA:25876]

Sub-pathway: nicotinate D-ribonucleotide from nicotinate
Step 1 of 1: nicotinate phosphoribosyltransferase (EC 6.3.4.21). Genes: pncB (B0I22_2634, A0A4R8ICF7)
  5-phospho-alpha-D-ribose 1-diphosphate + nicotinate + ATP + H2O = nicotinate beta-D-ribonucleotide + ADP + phosphate + diphosphate [RHEA:36163]

Sub-pathway: quinolinate from iminoaspartate
Step 1 of 1: quinolinate synthase (EC 2.5.1.72). Genes: nadA (B0I22_1605, A0A4R8I6L1)
  iminosuccinate + dihydroxyacetone phosphate = quinolinate + phosphate + 2 H2O + H(+) [RHEA:25888]

Sub-pathway: nicotinate D-ribonucleotide from quinolinate
Step 1 of 1: nicotinate-nucleotide diphosphorylase (carboxylating) (EC 2.4.2.19). Genes: B0I22_2065 (A0A4V3H2L9)
  nicotinate beta-D-ribonucleotide + CO2 + diphosphate = quinolinate + 5-phospho-alpha-D-ribose 1-diphosphate + 2 H(+) [RHEA:12733]

Sub-pathway: deamido-NAD(+) from nicotinate D-ribonucleotide
Step 1 of 1: nicotinate-nucleotide adenylyltransferase (EC 2.7.7.18). Genes: nadD (B0I22_2485, A0A4R8I784)
  nicotinate beta-D-ribonucleotide + ATP + H(+) = deamido-NAD(+) + diphosphate [RHEA:22860]

Sub-pathway: NAD(+) from deamido-NAD(+) (ammonia route)
Step 1 of 1: NAD(+) synthase (EC 6.3.1.5). Genes: B0I22_0753 (A0A4R8IDT3)
  deamido-NAD(+) + NH4(+) + ATP = AMP + diphosphate + NAD(+) + H(+) [RHEA:21188]
